# Protein phosphatase 1 regulatory subunit 12B (MEL-11, mel-11, UniProt G5EEB3)

Organism: Caenorhabditis elegans

## Regulation
Protein phosphatase 1 regulatory subunit 12B activates (+) Myosin regulatory light chain 2, ventricular/cardiac muscle isoform